Organism: Lolium perenne
Source: MapMan bin assignment (PLAZA 5.0)

TRM6-TRM61 adenosine-methyltransferase complex (4):
V3.Lp_chr2_0G14048, V3.Lp_chr2_0G1980, V3.Lp_chr2_0G2094, V3.Lp_chr3_0G7930

Guanosine-methyltransferase (2):
V3.Lp_chr4_0G19750, V3.Lp_chr6_0G11308

Guanosine-methyltransferase (1):
V3.Lp_chr6_0G14834

Adenosine-methyltransferase (1):
V3.Lp_chr4_0G1982

Cytidine-methyltransferase (1):
V3.Lp_chr4_0G26728

TRM7-TRM732/TRM734 cytidine/guanosine-methyltransferase complex (3):
V3.Lp_chr4_0G28620, V3.Lp_chr7_0.1G10418, V3.Lp_chr7_0.1G6904

TRM8-TRM82 guanosine-methyltransferase complex (1):
V3.Lp_chr4_0G5554

TRM9-TRM112 uridine-methyltransferase complex (2):
V3.Lp_chr2_0G4690, V3.Lp_chr6_0G16096

TRM11-TRM112 guanosine-methyltransferase complex (2):
V3.Lp_chr2_0G4690, V3.Lp_chr6_0G9986

Guanosine-methyltransferase (2):
V3.Lp_chr2_0G11886, V3.Lp_chr4_0G18982

Uridine-methyltransferase (1):
V3.Lp_chr3_0G8242

Guanosine-methyltransferase (1):
V3.Lp_chr1_0G14906

Cytidine-methyltransferase (2):
V3.Lp_chr5_0G14852 V3.Lp_chr7_0.1G4994

MapMan bin: RNA processing > RNA modification > tRNA methylation
Identifier: 16.5.7
Parent bin: RNA processing > RNA modification
Child terms with annotated genes: RNA processing > RNA modification > tRNA methylation > TRM6-TRM61 tRNA adenosine-methyltransferase complex (4); RNA processing > RNA modification > tRNA methylation > tRNA guanosine-methyltransferase (TRM5) (2); RNA processing > RNA modification > tRNA methylation > tRNA guanosine-methyltransferase (TRM10) (1); RNA processing > RNA modification > tRNA methylation > tRNA adenosine-methyltransferase (TRM13) (1); RNA processing > RNA modification > tRNA methylation > tRNA cytidine-methyltransferase (TRM140) (1); RNA processing > RNA modification > tRNA methylation > TRM7-TRM732/TRM734 tRNA cytidine/guanosine-methyltransferase complex (3); RNA processing > RNA modification > tRNA methylation > TRM8-TRM82 tRNA guanosine-methyltransferase complex (1); RNA processing > RNA modification > tRNA methylation > TRM9-TRM112 tRNA uridine-methyltransferase complex (2); RNA processing > RNA modification > tRNA methylation > TRM11-TRM112 tRNA guanosine-methyltransferase complex (2); RNA processing > RNA modification > tRNA methylation > tRNA guanosine-methyltransferase (TRM1) (2); RNA processing > RNA modification > tRNA methylation > tRNA uridine-methyltransferase (TRM2) (1); RNA processing > RNA modification > tRNA methylation > tRNA guanosine-methyltransferase (TRM3) (1); RNA processing > RNA modification > tRNA methylation > tRNA cytidine-methyltransferase (TRM4) (2)
